A KEGG organism pathway
Organism: Clostridium cochlearium (Prokaryotes > Bacteria > Clostridia > Clostridium)
Derived from the reference map by orthology, which does not show that the pathway is active here.

Reactions
- Propanoyl-CoA <=> Propenoyl-CoA. Electron-transferring flavoprotein + Propanoyl-CoA <=> Reduced electron-transferring flavoprotein + Propenoyl-CoA (R04432, EC 1.3.8.1). Catalysed by butyryl-CoA dehydrogenase: SAMEA4530647_1847, SAMEA4530647_1850, SAMEA4530647_2130.
- Propanoyl-CoA => 2-Oxobutanoate. 2 Oxidized ferredoxin + 2-Oxobutanoate + CoA <=> 2 Reduced ferredoxin + Propanoyl-CoA + CO2 + 2 H+ (R01199, EC 1.2.7.1). Catalysed by pyruvate ferredoxin oxidoreductase alpha subunit: porA_3 (SAMEA4530647_2227); pyruvate ferredoxin oxidoreductase beta subunit: porB (SAMEA4530647_2226); pyruvate ferredoxin oxidoreductase delta subunit: porD (SAMEA4530647_2228); pyruvate ferredoxin oxidoreductase gamma subunit: porC (SAMEA4530647_2229).
- Propanoyl phosphate <=> Propanoyl-CoA. Propanoyl-CoA + Orthophosphate <=> Propanoyl phosphate + CoA (R00921, EC 2.3.1.8). Catalysed by phosphate acetyltransferase: eutD (SAMEA4530647_1052); putative phosphotransacetylase: pduL (SAMEA4530647_0796).
- 2-Oxobutanoate <=> Propanoyl-CoA. 2-Oxobutanoate + CoA <=> Propanoyl-CoA + Formate (R06987, EC 2.3.1.54). Catalysed by formate C-acetyltransferase: pflB (SAMEA4530647_2170).
- Enzyme N6-(dihydrolipoyl)lysine => Enzyme N6-(lipoyl)lysine. Enzyme N6-(dihydrolipoyl)lysine + NAD+ <=> Enzyme N6-(lipoyl)lysine + NADH + H+ (R07618, EC 1.8.1.4). Catalysed by dihydrolipoyl dehydrogenase: pdhD (SAMEA4530647_1810).
- Propanoate <=> Propanoyl phosphate. ATP + Propanoate <=> ADP + Propanoyl phosphate (R01353, EC 2.7.2.1). Catalysed by acetate kinase: ackA (SAMEA4530647_1053).
- Acetyl-CoA => Malonyl-CoA. ATP + Acetyl-CoA + HCO3- <=> ADP + Orthophosphate + Malonyl-CoA (R00742, EC 6.4.1.2). Catalysed by acetyl-CoA carboxylase, biotin carboxylase subunit: accC (SAMEA4530647_2431); acetyl-CoA carboxylase biotin carboxyl carrier protein: accB (SAMEA4530647_2433).
- 2-Hydroxybutanoic acid <=> 2-Oxobutanoate. 2-Hydroxybutanoic acid + NAD+ <=> 2-Oxobutanoate + NADH + H+ (R01000, EC 1.1.1.27). Catalysed by L-lactate dehydrogenase: ldh (SAMEA4530647_1755).
- Glycerone phosphate => Methylglyoxal. Glycerone phosphate <=> Methylglyoxal + Orthophosphate (R01016, EC 4.2.3.3). Catalysed by methylglyoxal synthase: mgsA (SAMEA4530647_1831).
- Propane-1,2-diol => Propanal. Propane-1,2-diol <=> Propanal + H2O (R02376, EC 4.2.1.28). Catalysed by propanediol dehydratase large subunit: dhaB (SAMEA4530647_0790); propanediol dehydratase medium subunit: pduD (SAMEA4530647_0791); propanediol dehydratase small subunit: dhaC (SAMEA4530647_0792).
- Propanal => Propanoyl-CoA. Propanal + NAD+ + CoA <=> Propanoyl-CoA + NADH + H+ (R09097, EC 1.2.1.87). Catalysed by propionaldehyde dehydrogenase: sucD (SAMEA4530647_0801).

Compounds on the reference map, across all species
Acetyl-CoA; Succinate; Thiamin diphosphate; Malonyl-CoA; Succinyl-CoA; beta-Alanine; Propanoyl-CoA; 2-Oxobutanoate; Glycerone phosphate; Propanoate; (S)-Lactate; 3-Oxopropanoate; (S)-Lactaldehyde; Propanal; Acrylic acid; Methylglyoxal; Propane-1,2-diol; (S)-Methylmalonyl-CoA; Propynoate; Lactoyl-CoA; Propenoyl-CoA; 3-Hydroxypropanoate; (R)-Methylmalonyl-CoA; Methylmalonate; 2-Methylcitrate; beta-Alanyl-CoA; Propanoyl phosphate; (Z)-But-2-ene-1,2,3-tricarboxylate; (2S,3R)-3-Hydroxybutane-1,2,3-tricarboxylate; Hydroxyacetone; 3-Hydroxypropionyl-CoA; Propane-1-ol; Propionyladenylate; 2-Hydroxybutanoic acid; 3-Oxopropionyl-CoA; (S)-Methylmalonate semialdehyde; Enzyme N6-(lipoyl)lysine; Enzyme N6-(dihydrolipoyl)lysine; 2-(alpha-Hydroxypropyl)thiamine diphosphate; Enzyme N6-(S-propyldihydrolipoyl)lysine; 2-Methyl-trans-aconitate

Name of this pathway: Propanoate metabolism - Clostridium cochlearium
KEGG pathway ccoh00640
Class: Metabolism > Carbohydrate metabolism

Related pathways
- Glycolysis / Gluconeogenesis; Citrate cycle (TCA cycle); Glycine, serine and threonine metabolism; Cysteine and methionine metabolism; Valine, leucine and isoleucine degradation; beta-Alanine metabolism; Pyruvate metabolism; C5-Branched dibasic acid metabolism; Pantothenate and CoA biosynthesis
